Glycine, serine, alanine, and threonine metabolism in Prochlorothrix hollandica PCC 9006 CALU 1027
Subsystem of EMBL GEMs Prochlorothrix hollandica PCC 9006 CALU 1027, a genome-scale metabolic model of Prochlorothrix hollandica PCC 9006 CALU 1027. It holds 3 reactions and 2 genes.
The model file names no subsystems; reactions are grouped by the subsystem or pathway that their identifiers have in BiGG, VMH, KEGG or MetaCyc, so a group may be only a fragment of its pathway.

1. HSDx, EC 1.1.1.3
   L-Homoserine + NAD+ ⇌ L-Aspartate 4-semialdehyde + H+ + NADH  (cytosol)
   Genes: WP_017712799.1

2. L-allo-Threonine Aldolase, EC 4.1.2.5
   L-Allo-threonine → Acetaldehyde + Glycine  (cytosol)
   Genes: WP_017710785.1

3. Threonine aldolase, EC 4.1.2.5
   L-Threonine → Acetaldehyde + Glycine  (cytosol)
   Genes: WP_017710785.1